Tyrosine, Tryptophan, and Phenylalanine Metabolism in Photobacterium gaetbulicola Gung47
Subsystem of EMBL GEMs Photobacterium gaetbulicola Gung47, a genome-scale metabolic model of Photobacterium gaetbulicola Gung47. It holds 20 reactions and 24 genes.
The model file names no subsystems; reactions are grouped by the subsystem or pathway that their identifiers have in BiGG, VMH, KEGG or MetaCyc, so a group may be only a fragment of its pathway.

reaction | equation | compartment | EC | gene rule | PMID
3-deoxy-D-arabino-heptulosonate 7-phosphate synthetase | D-Erythrose 4-phosphate + H2O + Phosphoenolpyruvate => 2-Dehydro-3-deoxy-D-arabino-heptonate 7-phosphate + Phosphate | cytosol | 2.5.1.54 | WP_044621184.1 or WP_044622551.1 or WP_044623211.1 or WP_044623866.1 | -
3-dehydroquinate synthase | 2-Dehydro-3-deoxy-D-arabino-heptonate 7-phosphate => 3-Dehydroquinate + Phosphate | cytosol | 4.2.3.4 | WP_044622369.1 | -
3-dehydroquinate dehydratase, irreversible | 3-Dehydroquinate => 3-Dehydroshikimate + H2O | cytosol | 4.2.1.10 | WP_044622075.1 | -
Shikimate dehydrogenase | 3-Dehydroshikimate + H+ + NADPH <=> NADP+ + Shikimate | cytosol | 1.1.1.282 | WP_039468311.1 | -
Shikimate kinase | ATP + Shikimate => ADP + H+ + Shikimate 5-phosphate | cytosol | 2.7.1.71 | WP_039469017.1 | -
3-phosphoshikimate 1-carboxyvinyltransferase | Phosphoenolpyruvate + Shikimate 5-phosphate <=> 5-O-(1-Carboxyvinyl)-3-phosphoshikimate + Phosphate | cytosol | 2.5.1.19 | WP_044624567.1 | -
Chorismate synthase | 5-O-(1-Carboxyvinyl)-3-phosphoshikimate => Chorismate + Phosphate | cytosol | 4.2.3.5 | WP_044622722.1 | -
Anthranilate synthase | Chorismate + L-Glutamine => Anthranilate + L-Glutamate + H+ + Pyruvate | cytosol | 4.1.3.27 | WP_044623867.1 and WP_044623869.1 | -
Anthranilate phosphoribosyltransferase | Anthranilate + 5-Phospho-alpha-D-ribose 1-diphosphate => Diphosphate + N-(5-Phospho-D-ribosyl)anthranilate | cytosol | 2.4.2.18 | WP_044621679.1 or WP_044623869.1 | -
Phosphoribosylanthranilate isomerase (irreversible) | N-(5-Phospho-D-ribosyl)anthranilate => 1-(2-Carboxyphenylamino)-1-deoxy-D-ribulose 5-phosphate | cytosol | 5.3.1.24 | WP_044623870.1 | -
Indole-3-glycerol-phosphate synthase | 1-(2-Carboxyphenylamino)-1-deoxy-D-ribulose 5-phosphate + H+ => C'-(3-Indolyl)-glycerol 3-phosphate + CO2 + H2O | cytosol | 4.1.1.48 | WP_044623870.1 | -
Tryptophan synthase (indoleglycerol phosphate) | C'-(3-Indolyl)-glycerol 3-phosphate + L-Serine => Glyceraldehyde 3-phosphate + H2O + L-Tryptophan | cytosol | 4.2.1.20 | WP_039458377.1 and WP_044623871.1 | -
Tryptophanase (L-tryptophan) | H2O + L-Tryptophan <=> Indole + Ammonium + Pyruvate | cytosol | 4.1.99.1 | WP_044620579.1 | -
Tryptophan synthase (indole) | Indole + L-Serine => H2O + L-Tryptophan | cytosol | 4.2.1.20 | WP_044621511.1 or (WP_039458377.1 and WP_044623871.1) | -
Tryptophan synthase (indoleglycerol phosphate) | C'-(3-Indolyl)-glycerol 3-phosphate => Glyceraldehyde 3-phosphate + Indole | cytosol | 4.2.1.20 | WP_039458377.1 and WP_044623871.1 | -
Phenylalanine transaminase | 2-Oxoglutarate + L-Phenylalanine <=> L-Glutamate + Phenylpyruvate | cytosol | 2.6.1.9 | WP_039464246.1 or WP_044621652.1 or WP_044622194.1 or WP_082060585.1 | -
Tyrosine transaminase | 2-Oxoglutarate + L-Tyrosine <=> 3-(4-Hydroxyphenyl)pyruvate + L-Glutamate | cytosol | 2.6.1.1, 2.6.1.5, 2.6.1.57 | WP_039464246.1 or WP_082060585.1 | -
Chorismate mutase | Chorismate => Prephenate | cytosol | 5.4.99.5 | WP_044622552.1 or WP_044622553.1 or WP_044623866.1 | -
Prephenate dehydrogenase | NAD+ + Prephenate => 3-(4-Hydroxyphenyl)pyruvate + CO2 + NADH | cytosol | 1.3.1.12 | WP_044622552.1 | -
Prephenate dehydratase | H+ + Prephenate => CO2 + H2O + Phenylpyruvate | cytosol | 4.2.1.91 | WP_044622553.1 | -